Tartrate degradation in Methylobacterium radiodurans

Class: Carbohydrate acid metabolism. Proteins placed by automatic annotation (unreviewed entries).

Sub-pathway: 2-hydroxy-3-oxosuccinate from L-tartrate
Step 1 of 1: tartrate dehydrogenase (EC 1.1.1.93); D-malate dehydrogenase (decarboxylating) (EC 1.1.1.83); tartrate decarboxylase (EC 4.1.1.73). Genes: DK427_22515 (A0A2U8VWG9)
  (2R,3R)-tartrate + NAD(+) = 2-hydroxy-3-oxosuccinate + NADH + H(+) [RHEA:15209]
  tartrate + NAD(+) = 2-hydroxy-3-oxosuccinate + NADH + H(+) [RHEA:18853]
  (R)-malate + NAD(+) = pyruvate + CO2 + NADH [RHEA:18365]
  (2R,3S)-tartrate + NAD(+) = 2-hydroxy-3-oxosuccinate + NADH + H(+) [RHEA:16457]
  (2R,3R)-tartrate + H(+) = (R)-glycerate + CO2 [RHEA:13317]
Step 1 of 1: tartrate dehydrogenase (EC 1.1.1.93); D-malate dehydrogenase (decarboxylating) (EC 1.1.1.83); tartrate decarboxylase (EC 4.1.1.73). Genes: DK427_08965 (A0A2U8VQ55)
  tartrate + NAD(+) = 2-hydroxy-3-oxosuccinate + NADH + H(+) [RHEA:18853]
  (R)-malate + NAD(+) = pyruvate + CO2 + NADH [RHEA:18365]
  (2R,3R)-tartrate + NAD(+) = 2-hydroxy-3-oxosuccinate + NADH + H(+) [RHEA:15209]
  (2R,3R)-tartrate + H(+) = (R)-glycerate + CO2 [RHEA:13317]
  (2R,3S)-tartrate + NAD(+) = 2-hydroxy-3-oxosuccinate + NADH + H(+) [RHEA:16457]
